A KEGG organism pathway
Organism: Parageobacillus toebii NBRC 107807 (Prokaryotes > Bacteria > Bacilli > Parageobacillus)
The steps and any description are KEGG's general ones. This genome's genes are matched to them by orthology.

## Genes
  DER53_03215: SH3 domain-containing protein [K01448; EC 3.5.1.28]
  DER53_03790: SH3 domain-containing protein [K01448; EC 3.5.1.28]
  cwlD (DER53_05480): N-acetylmuramoyl-L-alanine amidase CwlD [K01448; EC 3.5.1.28]
  DER53_05705: N-acetylmuramoyl-L-alanine amidase [K01448; EC 3.5.1.28]

This pathway is Cationic antimicrobial peptide (CAMP) resistance - Parageobacillus toebii NBRC 107807.
KEGG pathway ptb01503
Class: Human Diseases > Drug resistance: antimicrobial
